Vesicle trafficking > post-Golgi trafficking > clathrin coated vesicle (CCV) machinery > AP-3 cargo adaptor complex
Davidia involucrata, MapMan bin assignment (PLAZA 5.0)

Identifier: 22.3.1.4
Parent bin: Vesicle trafficking > post-Golgi trafficking > clathrin coated vesicle (CCV) machinery
Child terms with annotated genes: Vesicle trafficking > post-Golgi trafficking > clathrin coated vesicle (CCV) machinery > AP-3 cargo adaptor complex > large subunit delta (AP3D) (1); Vesicle trafficking > post-Golgi trafficking > clathrin coated vesicle (CCV) machinery > AP-3 cargo adaptor complex > large subunit beta (AP3B) (1); Vesicle trafficking > post-Golgi trafficking > clathrin coated vesicle (CCV) machinery > AP-3 cargo adaptor complex > medium subunit mu (AP3M) (1); Vesicle trafficking > post-Golgi trafficking > clathrin coated vesicle (CCV) machinery > AP-3 cargo adaptor complex > small subunit sigma (AP3S) (1)

Vesicle trafficking > post-Golgi trafficking > clathrin coated vesicle (CCV) machinery > AP-3 cargo adaptor complex > large subunit delta (AP3D) (1):
Dinv15697

Vesicle trafficking > post-Golgi trafficking > clathrin coated vesicle (CCV) machinery > AP-3 cargo adaptor complex > large subunit beta (AP3B) (1):
- Dinv26026

Vesicle trafficking > post-Golgi trafficking > clathrin coated vesicle (CCV) machinery > AP-3 cargo adaptor complex > medium subunit mu (AP3M) (1):
- Dinv30915

Vesicle trafficking > post-Golgi trafficking > clathrin coated vesicle (CCV) machinery > AP-3 cargo adaptor complex > small subunit sigma (AP3S) (1):
- Dinv23518
